EMBL GEMs Arthrobacter subterraneus NP 1H: Citric Acid Cycle
Organism: Arthrobacter subterraneus NP 1H
16 reactions and 18 genes.
The model file names no subsystems; reactions are grouped by the subsystem or pathway that their identifiers have in BiGG, VMH, KEGG or MetaCyc, so a group may be only a fragment of its pathway.

reaction | equation | compartment | EC | gene rule | PMID
Oxoglutarate dehydrogenase (dihydrolipoamide S-succinyltransferase) | Coenzyme A + S Succinyldihydrolipoamide → Succinyl-CoA + Dihydrolipoamide | cytosol | 2.3.1.61 | WP_026545771.1 | -
Succinyl-CoA synthetase (ADP-forming) | ATP + Coenzyme A + Succinate ⇌ ADP + Phosphate + Succinyl-CoA | cytosol | 6.2.1.5 | WP_090585781.1 and WP_090585782.1 | -
Fumarate reductase | 2-Demethylmenaquinol 8 + Fumarate → 2-Demethylmenaquinone 8 + Succinate | cytosol | 1.3.99.1 | WP_026544283.1 and WP_026544284.1 and WP_026544285.1 and WP_035777966.1 | -
Fumarase | Fumarate + H2O ⇌ L-Malate | cytosol | 4.2.1.2 | WP_026544249.1 or WP_090585924.1 | -
Malate dehydrogenase | L-Malate + Nicotinamide adenine dinucleotide ⇌ H+ + Nicotinamide adenine dinucleotide - reduced + Oxaloacetate | cytosol | 1.1.1.37 | WP_090586975.1 | -
Citrate synthase | Acetyl-CoA + H2O + Oxaloacetate → Citrate + Coenzyme A + H+ | cytosol | 2.3.3.3 | WP_090584141.1 or WP_090584550.1 | -
Aconitase | Citrate ⇌ Isocitrate | cytosol | 4.2.1.3 | WP_026543542.1 or WP_090585604.1 | -
Aconitase (half-reaction B, Isocitrate hydro-lyase) | Cis-Aconitate + H2O ⇌ Isocitrate | cytosol | 4.2.1.3 | WP_090585604.1 | -
Isocitrate dehydrogenase (NADP) | Isocitrate + Nicotinamide adenine dinucleotide phosphate ⇌ 2-Oxoglutarate + CO2 + Nicotinamide adenine dinucleotide phosphate - reduced | cytosol | 1.1.1.42 | WP_090587497.1 | -
2 oxoglutarate decarboxylase | 2-Oxoglutarate + H+ → CO2 + Succinic semialdehyde | cytosol | 4.1.1.71 | WP_090585121.1 | -
Aconitase (half-reaction A, Citrate hydro-lyase) | Citrate ⇌ Cis-Aconitate + H2O | cytosol | 4.2.1.3 | WP_090585604.1 | -
Citrate lyase | Citrate → Acetate + Oxaloacetate | cytosol | 4.1.3.6 | WP_090585344.1 | -
Malate dehydrogenase (ubiquinone 8 as acceptor) | L-Malate + Ubiquinone-8 → Oxaloacetate + Ubiquinol-8 | cytosol | - | WP_090585031.1 | -
Malate dehydrogenase (menaquinone 8 as acceptor) | L-Malate + Menaquinone 8 → Menaquinol 8 + Oxaloacetate | cytosol | - | WP_090585031.1 | -
Fumarate reductase | Fumarate + Menaquinol 8 → Menaquinone 8 + Succinate | cytosol | - | WP_026544283.1 and WP_026544284.1 and WP_026544285.1 and WP_035777966.1 | -
Succinate dehydrogenase | Flavin adenine dinucleotide reduced + Fumarate → Flavin adenine dinucleotide oxidized + Succinate | cytosol | 1.3.5.1 | WP_026544283.1 and WP_026544284.1 and WP_026544285.1 and WP_035777966.1 | -